Carbon fixation in photosynthetic organisms - Siansivirga zeaxanthinifaciens
KEGG pathway sze00710
Organism: Siansivirga zeaxanthinifaciens (Prokaryotes > Bacteria > Bacteroidota > Siansivirga)
Genes are placed on KEGG's reference pathway by orthology. The organism may not use every step.
Only part of this genome's gene assignments is listed here.
Class: Metabolism > Energy metabolism

CAM (Crassulacean acid metabolism), dark (module M00168, complete in this genome)
(1) Phosphoenolpyruvate + CO2 => Oxaloacetate. Orthophosphate + Oxaloacetate <=> H2O + Phosphoenolpyruvate + CO2 (R00345, EC 4.1.1.31). Catalysed by phosphoenolpyruvate carboxylase: AW14_04225.
(2) Oxaloacetate => (S)-Malate. (S)-Malate + NAD+ <=> Oxaloacetate + NADH + H+ (R00342, EC 1.1.1.37). Catalysed by malate dehydrogenase: AW14_08620.

Reductive pentose phosphate cycle (Calvin cycle) (module M00165, partly present)
(1) CO2 + D-Ribulose 1,5-bisphosphate => 3-Phospho-D-glycerate. Reaction R00024.
(2) 3-Phospho-D-glycerate => 3-Phospho-D-glyceroyl phosphate. ATP + 3-Phospho-D-glycerate <=> ADP + 3-Phospho-D-glyceroyl phosphate (R01512, EC 2.7.2.3). Catalysed by phosphoglycerate kinase: pgk (AW14_03755).
(3) 3-Phospho-D-glyceroyl phosphate => D-Glyceraldehyde 3-phosphate. D-Glyceraldehyde 3-phosphate + Orthophosphate + NAD+ <=> 3-Phospho-D-glyceroyl phosphate + NADH + H+ (R01061, EC 1.2.1.12). Catalysed by glyceraldehyde 3-phosphate dehydrogenase (phosphorylating): AW14_08440, AW14_12875, AW14_13965.
(4) D-Glyceraldehyde 3-phosphate <=> Glycerone phosphate (R01015, EC 5.3.1.1). Catalysed by triosephosphate isomerase (TIM): AW14_07740.
(5) D-Glyceraldehyde 3-phosphate + Glycerone phosphate => D-Fructose 1,6-bisphosphate. D-Fructose 1,6-bisphosphate <=> Glycerone phosphate + D-Glyceraldehyde 3-phosphate (R01068, EC 4.1.2.13). Catalysed by fructose-bisphosphate aldolase, class II: AW14_08140.
(6) D-Fructose 1,6-bisphosphate => D-Fructose 6-phosphate. D-Fructose 1,6-bisphosphate + H2O <=> D-Fructose 6-phosphate + Orthophosphate (R00762, EC 3.1.3.11). Catalysed by fructose-1,6-bisphosphatase I: AW14_04280.
(7) D-Fructose 6-phosphate + D-Glyceraldehyde 3-phosphate <=> D-Erythrose 4-phosphate + D-Xylulose 5-phosphate (R01067, EC 2.2.1.1). Catalysed by transketolase: AW14_01890.
(8) D-Erythrose 4-phosphate + Glycerone phosphate => Sedoheptulose 1,7-bisphosphate. Sedoheptulose 1,7-bisphosphate <=> Glycerone phosphate + D-Erythrose 4-phosphate (R01829, EC 4.1.2.13). Catalysed by fructose-bisphosphate aldolase, class II: AW14_08140.
(9) From the product of step 7: D-Erythrose 4-phosphate + D-Fructose 6-phosphate => Sedoheptulose 7-phosphate + D-Glyceraldehyde 3-phosphate. Sedoheptulose 7-phosphate + D-Glyceraldehyde 3-phosphate <=> D-Erythrose 4-phosphate + D-Fructose 6-phosphate (R08575, EC 2.2.1.2). Catalysed by transaldolase: AW14_01885.
(10) From the product of step 8: Sedoheptulose 1,7-bisphosphate => Sedoheptulose 7-phosphate. Reaction R01845.
(11) Sedoheptulose 7-phosphate + D-Glyceraldehyde 3-phosphate <=> D-Ribose 5-phosphate + D-Xylulose 5-phosphate (R01641, EC 2.2.1.1). Catalysed by transketolase: AW14_01890.
(12) D-Ribose 5-phosphate <=> D-Ribulose 5-phosphate (R01056, EC 5.3.1.6). Catalysed by ribose 5-phosphate isomerase B: AW14_03965.
(13) From the product of step 11: D-Xylulose 5-phosphate => D-Ribulose 5-phosphate. D-Ribulose 5-phosphate <=> D-Xylulose 5-phosphate (R01529, EC 5.1.3.1). Catalysed by ribulose-phosphate 3-epimerase: AW14_08110.
(14) D-Ribulose 5-phosphate => D-Ribulose 1,5-bisphosphate. Reaction R01523.

Further reactions
  Oxaloacetate => Phosphoenolpyruvate. ATP + Oxaloacetate <=> ADP + Phosphoenolpyruvate + CO2 (R00341, EC 4.1.1.49). Catalysed by phosphoenolpyruvate carboxykinase (ATP): AW14_02225, AW14_10055.
  (S)-Malate <=> Pyruvate + CO2. (S)-Malate + NADP+ <=> Pyruvate + CO2 + NADPH + H+ (R00216, EC 1.1.1.40). Catalysed by malate dehydrogenase (oxaloacetate-decarboxylating)(NADP+): AW14_05435.

Modules complete in this genome
  CAM (Crassulacean acid metabolism), dark (M00168)
